Protein modification > targeting peptide maturation > endomembrane system > site-1 protease (S1P)
Carica papaya, MapMan bin assignment (PLAZA 5.0)

Identifier: 18.11.1.2
Parent bin: Protein modification > targeting peptide maturation > endomembrane system

Genes assigned to this bin (1):
- Cpa.g.sc23.98
